L-valine biosynthesis in Acetoanaerobium sticklandii DSM 519

Class: Amino-acid biosynthesis. Proteins placed by automatic annotation (unreviewed entries).

Sub-pathway: L-valine from pyruvate
Step 1 of 4: acetolactate synthase (EC 2.2.1.6). Genes: ilvB (CLOST_1423, E3PRN9)
  2 pyruvate + H(+) = (2S)-2-acetolactate + CO2 [RHEA:25249]
Step 2 of 4: ketol-acid reductoisomerase (NADP(+)) (EC 1.1.1.86); ketol-acid reductoisomerase [NAD(P)(+)] (EC 1.1.1.383). Genes: ilvC (CLOST_1421, E3PRN7)
  (2R)-2,3-dihydroxy-3-methylbutanoate + NADP(+) = (2S)-2-acetolactate + NADPH + H(+) [RHEA:22068]
  (2R,3R)-2,3-dihydroxy-3-methylpentanoate + NADP(+) = (S)-2-ethyl-2-hydroxy-3-oxobutanoate + NADPH + H(+) [RHEA:13493]
Step 3 of 4: dihydroxy-acid dehydratase (EC 4.2.1.9). Genes: ilvD (CLOST_1422, E3PRN8)
  (2R)-2,3-dihydroxy-3-methylbutanoate = 3-methyl-2-oxobutanoate + H2O [RHEA:24809]
  (2R,3R)-2,3-dihydroxy-3-methylpentanoate = (S)-3-methyl-2-oxopentanoate + H2O [RHEA:27694]
Step 4 of 4: branched-chain-amino-acid transaminase (EC 2.6.1.42). Genes: ilvE (CLOST_0171, E3PU40)
  L-valine + 2-oxoglutarate = 3-methyl-2-oxobutanoate + L-glutamate [RHEA:24813]
  L-isoleucine + 2-oxoglutarate = (S)-3-methyl-2-oxopentanoate + L-glutamate [RHEA:24801]
  L-leucine + 2-oxoglutarate = 4-methyl-2-oxopentanoate + L-glutamate [RHEA:18321]
